MapMan bin: Cell cycle organisation > mitosis and meiosis > sister chromatid separation > spindle assembly checkpoint machinery > mitotic checkpoint kinase (BUB1)
Species: Actinidia chinensis
Database: MapMan bin assignment (PLAZA 5.0)
Identifier: 13.3.4.5.1
Parent bin: Cell cycle organisation > mitosis and meiosis > sister chromatid separation > spindle assembly checkpoint machinery

Genes assigned to this bin (1):
- Actinidia30466
